Pathway: Histidine metabolism - Sedimentisphaera salicampi
KEGG pathway pbp00340
Organism: Sedimentisphaera salicampi (Prokaryotes > Bacteria > Planctomycetota > Sedimentisphaera)
Derived from the reference map by orthology, which does not show that the pathway is active here.
Class: Metabolism > Amino acid metabolism

## Histidine biosynthesis, PRPP => histidine (module M00026, complete in this genome)
1. 5-Phospho-alpha-D-ribose 1-diphosphate <=> 1-(5-Phospho-D-ribosyl)-ATP. 1-(5-Phospho-D-ribosyl)-ATP + Diphosphate <=> ATP + 5-Phospho-alpha-D-ribose 1-diphosphate (R01071, EC 2.4.2.17). Catalysed by ATP phosphoribosyltransferase: hisG (STSP1_00581).
2. 1-(5-Phospho-D-ribosyl)-ATP => Phosphoribosyl-AMP. 1-(5-Phospho-D-ribosyl)-ATP + H2O <=> Phosphoribosyl-AMP + Diphosphate (R04035, EC 3.6.1.31). Catalysed by phosphoribosyl-ATP pyrophosphohydrolase: hisE (STSP1_00582).
3. Phosphoribosyl-AMP => 5-(5-Phospho-D-ribosylaminoformimino)-1-(5-phosphoribosyl)-imidazole-4-carboxamide. Phosphoribosyl-AMP + H2O <=> 5-(5-Phospho-D-ribosylaminoformimino)-1-(5-phosphoribosyl)-imidazole-4-carboxamide (R04037, EC 3.5.4.19). Catalysed by phosphoribosyl-AMP cyclohydrolase: STSP1_02355.
4. 5-(5-Phospho-D-ribosylaminoformimino)-1-(5-phosphoribosyl)-imidazole-4-carboxamide <=> N-(5'-Phospho-D-1'-ribulosylformimino)-5-amino-1-(5''-phospho-D-ribosyl)-4-imidazolecarboxamide (R04640, EC 5.3.1.16). Catalysed by phosphoribosylformimino-5-aminoimidazole carboxamide ribotide isomerase: hisA (STSP1_00388).
5. N-(5'-Phospho-D-1'-ribulosylformimino)-5-amino-1-(5''-phospho-D-ribosyl)-4-imidazolecarboxamide => D-erythro-1-(Imidazol-4-yl)glycerol 3-phosphate. N-(5'-Phospho-D-1'-ribulosylformimino)-5-amino-1-(5''-phospho-D-ribosyl)-4-imidazolecarboxamide + L-Glutamine <=> D-erythro-1-(Imidazol-4-yl)glycerol 3-phosphate + 1-(5'-Phosphoribosyl)-5-amino-4-imidazolecarboxamide + L-Glutamate (R04558, EC 4.3.2.10). Catalysed by imidazole glycerol-phosphate synthase subunit HisF: hisF (STSP1_00124); imidazole glycerol-phosphate synthase subunit HisH: hisH1 (STSP1_00125).
6. D-erythro-1-(Imidazol-4-yl)glycerol 3-phosphate => 3-(Imidazol-4-yl)-2-oxopropyl phosphate. D-erythro-1-(Imidazol-4-yl)glycerol 3-phosphate <=> 3-(Imidazol-4-yl)-2-oxopropyl phosphate + H2O (R03457, EC 4.2.1.19). Catalysed by imidazoleglycerol-phosphate dehydratase: hisB (STSP1_00770).
7. 3-(Imidazol-4-yl)-2-oxopropyl phosphate <=> L-Histidinol phosphate. L-Histidinol phosphate + 2-Oxoglutarate <=> 3-(Imidazol-4-yl)-2-oxopropyl phosphate + L-Glutamate (R03243, EC 2.6.1.9). Catalysed by histidinol-phosphate aminotransferase: hisC (STSP1_00769).
8. L-Histidinol phosphate => L-Histidinol. L-Histidinol phosphate + H2O <=> L-Histidinol + Orthophosphate (R03013, EC 3.1.3.15). Catalysed by histidinol-phosphatase (PHP family): hisK (STSP1_01916).
9. L-Histidinol => L-Histidinal. L-Histidinol + NAD+ <=> L-Histidinal + NADH + H+ (R03012, EC 1.1.1.23). Catalysed by histidinol dehydrogenase: hisD (STSP1_01279).
10. L-Histidinal => L-Histidine. L-Histidinal + H2O + NAD+ <=> L-Histidine + NADH + H+ (R01163, EC 1.1.1.23). Catalysed by histidinol dehydrogenase: hisD.

## Compounds on the reference map, across all species
L-Glutamate; 2-Oxoglutarate; L-Aspartate; 5-Phospho-alpha-D-ribose 1-diphosphate; L-Histidine; Carnosine; Histamine; N-Formimino-L-glutamate; Urocanate; L-Histidinol; N-Formyl-L-aspartate; N-Formyl-L-glutamate; L-Histidinol phosphate; N(pi)-Methyl-L-histidine; beta-Alanyl-N(pi)-methyl-L-histidine; 3-(Imidazol-4-yl)-2-oxopropyl phosphate; L-Histidinal; 1-(5-Phospho-D-ribosyl)-ATP; Phosphoribosyl-AMP; Imidazole-4-acetate; Imidazol-5-yl-pyruvate; N-Formimino-L-aspartate; 4-Imidazolone-5-propanoate; 1-(5-Phosphoribosyl)imidazole-4-acetate; D-erythro-1-(Imidazol-4-yl)glycerol 3-phosphate; 1-(5'-Phosphoribosyl)-5-amino-4-imidazolecarboxamide; 5-(5-Phospho-D-ribosylaminoformimino)-1-(5-phosphoribosyl)-imidazole-4-carboxamide; N-(5'-Phospho-D-1'-ribulosylformimino)-5-amino-1-(5''-phospho-D-ribosyl)-4-imidazolecarboxamide; N-Methylhistamine; Imidazole-4-acetaldehyde; (1-Ribosylimidazole)-4-acetate; 4-Imidazolone-5-acetate; 4-(beta-Acetylaminoethyl)imidazole; Hydantoin-5-propionate; Imidazole lactate; Ergothioneine; Thiourocanic acid; 4-Oxoglutaramate; Hercynine; Methylimidazole acetaldehyde; Methylimidazoleacetic acid; N-Carbamyl-L-glutamate; Isoglutamine; Formylisoglutamine; Dihydrourocanate; S-(Hercyn-2-yl)-L-cysteine S-oxide; gamma-L-Glutamyl-S-(hercyn-2-yl)-L-cysteine S-oxide

## Modules complete in this genome
* Histidine biosynthesis, PRPP => histidine (M00026)

## Related pathways
* Pentose phosphate pathway; Purine metabolism; Alanine, aspartate and glutamate metabolism
